Basal transcription factors - Lutzomyia longipalpis
KEGG pathway lll03022
Organism: Lutzomyia longipalpis (Eukaryotes > Animals > Insects > Diptera)
Derived from the reference map by orthology, which does not show that the pathway is active here.
Only part of this genome's gene assignments is listed here.
Class: Genetic Information Processing > Transcription

## Genes
* Cdk7 (129794048): cyclin-dependent kinase 7 [K02202; EC 2.7.11.22, 2.7.11.23]
* 129791374: TBP-related factor isoform X1 [K03120]
* TfIIA-S (129797787): transcription initiation factor TFIIA small subunit [K03123]
* TfIIB (129791015): transcription initiation factor TFIIB [K03124]
* Taf1 (129786245): transcription initiation factor TFIID subunit 1 [K03125; EC 2.3.1.48, 2.7.11.1]
* Taf12 (129790436): transcription initiation factor TFIID subunit 12 [K03126]
* Taf13 (129788895): transcription initiation factor TFIID subunit 13 [K03127]
* Taf2 (129792856): transcription initiation factor TFIID subunit 2 [K03128]
* 129792892: transcription initiation factor TFIID subunit 4 [K03129]
* wda (129786769): TAF5-like RNA polymerase II p300/CBP-associated factor-associated factor 65 kDa subunit 5L [K03130]
* Taf5 (129794520): transcription initiation factor TFIID subunit 5 [K03130]
* Taf6 (129795497): transcription initiation factor TFIID subunit 6 [K03131]
* Taf7 (129797605): transcription initiation factor TFIID subunit 7 [K03132]
* 129794025: transcription initiation factor TFIID subunit 10 [K03134]
* Taf11 (129791622): transcription initiation factor TFIID subunit 11 [K03135]
* TfIIEalpha (129791925): transcription initiation factor TFIIE subunit alpha [K03136]
* TfIIEbeta (129792541): transcription initiation factor TFIIE subunit beta [K03137]
* TfIIFalpha (129786043): transcription initiation factor TFIIF subunit alpha [K03138]
* TfIIFbeta (129797226): transcription initiation factor TFIIF subunit beta [K03139; EC 5.6.2.-]
* Tfb1 (129795530): transcription initiation factor TFIIH subunit 1 [K03141]
* Ssl1 (129795614): transcription initiation factor TFIIH subunit 2 [K03142]
* Tfb4 (129791108): transcription initiation factor TFIIH subunit 3 [K03143]
* mrn (129796137): transcription initiation factor TFIIH subunit 4 [K03144]
* CycH (129793418): cyclin H [K06634]
* Mat1 (129792667): CDK-activating kinase assembly factor MAT1 [K10842]
* hay (129796411): DNA excision repair protein ERCC-3 [K10843; EC 5.6.2.4]
* Xpd (129795288): DNA excision repair protein ERCC-2 [K10844; EC 5.6.2.3]
* Tfb5 (129790955): TFIIH basal transcription factor complex TTD-A subunit [K10845]
* Taf8 (129790149): transcription initiation factor TFIID subunit 8 [K14649]
